One subsystem of EMBL GEMs Hydrogenimonas thermophila EP1 55 1, a genome-scale metabolic model of Hydrogenimonas thermophila EP1 55 1: 47 reactions and 6 genes.
The model file names no subsystems; reactions are grouped by the subsystem or pathway that their identifiers have in BiGG, VMH, KEGG or MetaCyc, so a group may be only a fragment of its pathway.

reaction | equation | compartment | EC | gene rule | PMID
Acyl-(acyl carrier protein):phosphate acyltransferase (C12:0) | Dodecanoyl-ACP (n-C12:0ACP) + H+ + Phosphate -> Acyl carrier protein + Dodecanoly-phosphate (n-C12:0) | cytosol | - | WP_092912431.1 | -
Acyl-phosphate:glycerol-3-phosphate acyltransferase (C12:0) | Dodecanoly-phosphate (n-C12:0) + Glycerol 3-phosphate -> 1-dodecanoyl-sn-glycerol 3-phosphate + H+ + Phosphate | cytosol | - | WP_092913565.1 | -
1-tetradecanoyl-sn-glycerol 3-phosphate O-acyltransferase (n-C12:0) | 1-dodecanoyl-sn-glycerol 3-phosphate + Dodecanoyl-ACP (n-C12:0ACP) -> Acyl carrier protein + 1,2-didodecanoyl-sn-glycerol 3-phosphate | cytosol | 2.3.1.51 | - | -
CDP-diacylglycerol synthetase (n-C12:0) | CTP + H+ + 1,2-didodecanoyl-sn-glycerol 3-phosphate -> CDP-1,2-didodecanoylglycerol + Diphosphate | cytosol | 2.7.7.41 | WP_092913595.1 | -
Phosphatidylserine syntase (n-C12:0) | CDP-1,2-didodecanoylglycerol + L-Serine -> CMP + H+ + Phosphatidylserine (didodecanoyl, n-C12:0) | cytosol | 2.7.8.8 | WP_092914069.1 | -
Phosphatidylserine decarboxylase (n-C12:0) | H+ + Phosphatidylserine (didodecanoyl, n-C12:0) -> CO2 + Phosphatidylethanolamine (didodecanoyl, n-C12:0) | cytosol | 4.1.1.65 | - | -
Acyl-(acyl carrier protein):phosphate acyltransferase (C14:0) | H+ + Myristoyl-ACP (n-C14:0ACP) + Phosphate -> Acyl carrier protein + Tetradecanoyl-phosphate (n-C14:0) | cytosol | - | WP_092912431.1 | -
Acylphosphatase (C14:0) | H2O + Tetradecanoyl-phosphate (n-C14:0) -> 2 H+ + Phosphate + Tetradecanoate (n-C14:0) | cytosol | - | - | -
2-acyl-glycerophospho-ethanolamine acyltransferase (n-C14:0) | 2-Acyl-sn-glycero-3-phosphoethanolamine (n-C14:0) + ATP + Tetradecanoate (n-C14:0) -> AMP + Phosphatidylethanolamine (ditetradecanoyl, n-C14:0) + Diphosphate | cytosol | - | - | -
Acyl-(acyl carrier protein):phosphate acyltransferase (C16:0) | H+ + Palmitoyl-ACP (n-C16:0ACP) + Phosphate -> Acyl carrier protein + Hexadecanoyl-phosphate (n-C16:0) | cytosol | - | WP_092912431.1 | -
Acylphosphatase (C16:0) | H2O + Hexadecanoyl-phosphate (n-C16:0) -> 2 H+ + Hexadecanoate (n-C16:0) + Phosphate | cytosol | - | - | -
2-acyl-glycerophospho-ethanolamine acyltransferase (n-C16:0) | 2-Acyl-sn-glycero-3-phosphoethanolamine (n-C16:0) + ATP + Hexadecanoate (n-C16:0) -> AMP + Phosphatidylethanolamine (dihexadecanoyl, n-C16:0) + Diphosphate | cytosol | 2.3.1.40 | - | -
2-acyl-glycerophospho-glycerol acyltransferase (n-C16:0) | 2-Acyl-sn-glycero-3-phosphoglycerol (n-C16:0) + ATP + Hexadecanoate (n-C16:0) -> AMP + Phosphatidylglycerol (dihexadecanoyl, n-C16:0) + Diphosphate | cytosol | - | - | -
Acyl-(acyl carrier protein):phosphate acyltransferase (C16:1) | H+ + Cis-hexadec-9-enoyl-[acyl-carrier protein] (n-C16:1) + Phosphate -> Acyl carrier protein + Hexadecanoyl-phosphate (n-C16:1) | cytosol | - | WP_092912431.1 | -
Acylphosphatase (C16:1) | H2O + Hexadecanoyl-phosphate (n-C16:1) -> 2 H+ + Hexadecenoate (n-C16:1) + Phosphate | cytosol | - | - | -
Acyl-(acyl carrier protein):phosphate acyltransferase (C18:0) | H+ + Octadecanoyl-ACP (n-C18:0ACP) + Phosphate -> Acyl carrier protein + Octadecanoyl-phosphate (n-C18:0) | cytosol | - | WP_092912431.1 | -
Acylphosphatase (C18:0) | H2O + Octadecanoyl-phosphate (n-C18:0) -> 2 H+ + Octadecanoate (n-C18:0) + Phosphate | cytosol | - | - | -
2-acyl-glycerophospho-ethanolamine acyltransferase (n-C18:0) | 2-Acyl-sn-glycero-3-phosphoethanolamine (n-C18:0) + ATP + Octadecanoate (n-C18:0) -> AMP + Phosphatidylethanolamine (dioctadecanoyl, n-C18:0) + Diphosphate | cytosol | 2.3.1.40 | - | -
Acyl-(acyl carrier protein):phosphate acyltransferase (C18:1) | H+ + Cis-octadec-11-enoyl-[acyl-carrier protein] (n-C18:1) + Phosphate -> Acyl carrier protein + Octadecanoyl-phosphate (n-C18:1) | cytosol | - | WP_092912431.1 | -
Acylphosphatase (C18:1) | H2O + Octadecanoyl-phosphate (n-C18:1) -> 2 H+ + Octadecenoate (n-C18:1) + Phosphate | cytosol | - | - | -
Diacylglycerol kinase (n-C12:0) | 1,2-Diacyl-sn-glycerol (didodecanoyl, n-C12:0) + ATP -> ADP + H+ + 1,2-didodecanoyl-sn-glycerol 3-phosphate | cytosol | - | WP_092912353.1 | -
Diacylglycerol kinase (n-C14:0) | 1,2-Diacyl-sn-glycerol (ditetradecanoyl, n-C14:0) + ATP -> ADP + H+ + 1,2-ditetradecanoyl-sn-glycerol 3-phosphate | cytosol | - | WP_092912353.1 | -
Diacylglycerol kinase (n-C16:0) | 1,2-Diacyl-sn-glycerol (dihexadecanoyl, n-C16:0) + ATP -> ADP + H+ + 1,2-dihexadecanoyl-sn-glycerol 3-phosphate | cytosol | 2.7.1.107 | WP_092912353.1 | -
CDP-diacylglycerol synthetase (n-C16:0) | CTP + H+ + 1,2-dihexadecanoyl-sn-glycerol 3-phosphate -> CDP-1,2-dihexadecanoylglycerol + Diphosphate | cytosol | 2.7.7.41 | WP_092913595.1 | -
CDPPT160 | CDP-1,2-dihexadecanoylglycerol + Myo-Inositol -> CMP + H+ + Phosphatidyl 1D myo inositol | cytosol | - | - | -
Diacylglycerol kinase (n-C16:1) | 1,2-Diacyl-sn-glycerol (dihexadec-9-enoyl, n-C16:1) + ATP -> ADP + H+ + 1,2-dihexadec-9-enoyl-sn-glycerol 3-phosphate | cytosol | - | WP_092912353.1 | -
CDP-diacylglycerol synthetase (n-C16:1) | CTP + H+ + 1,2-dihexadec-9-enoyl-sn-glycerol 3-phosphate -> CDP-1,2-dihexadec-9-enoylglycerol + Diphosphate | cytosol | 2.7.7.41 | WP_092913595.1 | -
Phosphatidylserine syntase (n-C16:1) | CDP-1,2-dihexadec-9-enoylglycerol + L-Serine -> CMP + H+ + Phosphatidylserine (dihexadec-9-enoyl, n-C16:1) | cytosol | 2.7.8.8 | WP_092914069.1 | -
Phosphatidylserine decarboxylase (n-C16:1) | H+ + Phosphatidylserine (dihexadec-9-enoyl, n-C16:1) -> CO2 + Phosphatidylethanolamine (dihexadec-9enoyl, n-C16:1) | cytosol | 4.1.1.65 | - | -
Diacylglycerol kinase (n-C18:0) | 1,2-Diacyl-sn-glycerol (dioctadecanoyl, n-C18:0) + ATP -> ADP + H+ + 1,2-dioctadecanoyl-sn-glycerol 3-phosphate | cytosol | - | WP_092912353.1 | -
Diacylglycerol kinase (n-C18:1) | 1,2-Diacyl-sn-glycerol (dioctadec-11-enoyl, n-C18:1) + ATP -> ADP + H+ + 1,2-dioctadec-11-enoyl-sn-glycerol 3-phosphate | cytosol | - | WP_092912353.1 | -
CDP-diacylglycerol synthetase (n-C18:1) | CTP + H+ + 1,2-dioctadec-11-enoyl-sn-glycerol 3-phosphate -> CDP-1,2-dioctadec-11-enoylglycerol + Diphosphate | cytosol | 2.7.7.41 | WP_092913595.1 | -
Phosphatidylserine syntase (n-C18:1) | CDP-1,2-dioctadec-11-enoylglycerol + L-Serine -> CMP + H+ + Phosphatidylserine (dioctadec-11-enoyl, n-C18:1) | cytosol | 2.7.8.8 | WP_092914069.1 | -
Phosphatidylserine decarboxylase (n-C18:1) | H+ + Phosphatidylserine (dioctadec-11-enoyl, n-C18:1) -> CO2 + Phosphatidylethanolamine (dioctadec-11-enoyl, n-C18:1) | cytosol | 4.1.1.65 | - | -
Glycerol-3-phosphate dehydrogenase (NAD) | Glycerol 3-phosphate + NAD+ <-> Dihydroxyacetone phosphate + H+ + NADH | cytosol | 1.1.1.94 | WP_092912010.1 | -
Phosphatidate phosphatase (periplasmic, n-C12:0) | H2O + 1,2-didodecanoyl-sn-glycerol 3-phosphate -> 1,2-Diacyl-sn-glycerol (didodecanoyl, n-C12:0) + Phosphate | periplasm | - | - | -
Phosphatidate phosphatase (periplasmic, n-C14:0) | H2O + 1,2-ditetradecanoyl-sn-glycerol 3-phosphate -> 1,2-Diacyl-sn-glycerol (ditetradecanoyl, n-C14:0) + Phosphate | periplasm | - | - | -
Phosphatidate phosphatase (periplasmic, n-C16:0) | H2O + 1,2-dihexadecanoyl-sn-glycerol 3-phosphate -> 1,2-Diacyl-sn-glycerol (dihexadecanoyl, n-C16:0) + Phosphate | periplasm | 3.1.3.4 | - | -
Phosphatidate phosphatase (periplasmic, n-C16:1) | H2O + 1,2-dihexadec-9-enoyl-sn-glycerol 3-phosphate -> 1,2-Diacyl-sn-glycerol (dihexadec-9-enoyl, n-C16:1) + Phosphate | periplasm | - | - | -
Phosphatidate phosphatase (periplasmic, n-C18:0) | H2O + 1,2-dioctadecanoyl-sn-glycerol 3-phosphate -> 1,2-Diacyl-sn-glycerol (dioctadecanoyl, n-C18:0) + Phosphate | periplasm | - | - | -
Phosphatidate phosphatase (periplasmic, n-C18:1) | H2O + 1,2-dioctadec-11-enoyl-sn-glycerol 3-phosphate -> 1,2-Diacyl-sn-glycerol (dioctadec-11-enoyl, n-C18:1) + Phosphate | periplasm | - | - | -
Phospholipase A1 (phosphatidylethanolamine, n-C14:0) (periplasm) | H2O + Phosphatidylethanolamine (ditetradecanoyl, n-C14:0) -> 2-Acyl-sn-glycero-3-phosphoethanolamine (n-C14:0) + H+ + Tetradecanoate (n-C14:0) | periplasm | - | - | -
Phospholipase A1 (phosphatidylethanolamine, n-C16:0) (periplasm) | H2O + Phosphatidylethanolamine (dihexadecanoyl, n-C16:0) -> 2-Acyl-sn-glycero-3-phosphoethanolamine (n-C16:0) + H+ + Hexadecanoate (n-C16:0) | periplasm | 3.1.1.32 | - | -
Phospholipase A1 (phosphatidylethanolamine, n-C18:0) (periplasm) | H2O + Phosphatidylethanolamine (dioctadecanoyl, n-C18:0) -> 2-Acyl-sn-glycero-3-phosphoethanolamine (n-C18:0) + H+ + Octadecanoate (n-C18:0) | periplasm | 3.1.1.32 | - | -
Phospholipase A1 (phosphatidylglycerol, n-C16:0) (periplasm) | H2O + Phosphatidylglycerol (dihexadecanoyl, n-C16:0) -> 2-Acyl-sn-glycero-3-phosphoglycerol (n-C16:0) + H+ + Hexadecanoate (n-C16:0) | periplasm | - | - | -
Phospholipase A2 (phosphatidylethanolamine, n-C12:0) (periplasm) | H2O + Phosphatidylethanolamine (didodecanoyl, n-C12:0) -> 1-Acyl-sn-glycero-3-phosphoethanolamine (n-C12:0) + Dodecanoate (n-C12:0) + H+ | periplasm | - | - | -
Lysophospholipase L1 (2-acylglycerophosphoethanolamine, n-C12:0) (periplasm) | 1-Acyl-sn-glycero-3-phosphoethanolamine (n-C12:0) + H2O -> Dodecanoate (n-C12:0) + Sn-Glycero-3-phosphoethanolamine + H+ | periplasm | - | - | -

Subsystem: Glycerophospholipid metabolism